One subsystem of Gut microbiome atlas model msp_1249, a genome-scale metabolic model of unclassified Prevotella (metagenomic species pangenome msp_1249): 20 reactions.
The model file names no subsystems; reactions are grouped by the subsystem or pathway that their identifiers have in BiGG, VMH, KEGG or MetaCyc, so a group may be only a fragment of its pathway.

1. ATP:L-aspartate 4-phosphotransferase, EC 2.7.2.4
   ATP + L-Aspartate + H+ ⇌ ADP + 4-Phospho-L-aspartate  (cytosol)

2. L-Aspartate-4-semialdehyde:NADP+ oxidoreductase (phosphorylating), EC 1.2.1.11
   NADP + Phosphate + L-Aspartate4-semialdehyde ⇌ NADPH + 4-Phospho-L-aspartate  (cytosol)

3. L-Threonine:NAD+ oxidoreductase, EC 1.1.1.103
   NADH + H+ + L-2-Amino-acetoacetate → NAD + L-Threonine  (cytosol)

4. L-threonine ammonia-lyase, EC 4.3.1.19
   L-Threonine → NH3 + 2-Oxobutyrate  (cytosol)

5. O-Phospho-L-homoserine phospho-lyase (adding water), EC 4.2.3.1, 4.2.99.2
   H2O + O-Phospho-L-homoserine → Phosphate + H+ + L-Threonine  (cytosol)

6. L-Homoserine:NAD+ oxidoreductase, EC 1.1.1.3
   NADH + H+ + L-Aspartate4-semialdehyde → NAD + L-Homoserine  (cytosol)

7. L-Homoserine:NADP+ oxidoreductase, EC 1.1.1.3
   NADPH + H+ + L-Aspartate4-semialdehyde → NADP + L-Homoserine  (cytosol)

8. L-serine ammonia-lyase, EC 4.2.1.13, 4.3.1.15, 4.3.1.17, 4.3.1.19
   L-Serine → NH3 + Pyruvate  (cytosol)

9. L-Serine:pyruvate aminotransferase, EC 2.6.1.51
   Pyruvate + L-Serine ⇌ L-Alanine + Hydroxypyruvate  (cytosol)

10. L-Serine:glyoxylate aminotransferase, EC 2.6.1.45
   Glyoxalate + L-Serine ⇌ Glycine + Hydroxypyruvate  (cytosol)

11. 5,10-Methylenetetrahydrofolate:glycine hydroxymethyltransferase, EC 2.1.2.1
   H2O + Glycine + 5-10-Methylenetetrahydrofolate ⇌ L-Serine + Tetrahydrofolate  (cytosol)

12. L-Serine hydro-lyase (adding indoleglycerol-phosphate), EC 4.2.1.20
   L-Serine + Indoleglycerol phosphate → H2O + L-Tryptophan + Glyceraldehyde3-phosphate  (cytosol)

13. CDPdiacylglycerol:L-serine 3-O-phosphatidyltransferase, EC 2.7.8.8
   L-Serine + CDP-diacylglycerol → CMP + H+ + ps_BS  (cytosol)

14. S-aminomethyldihydrolipoylprotein:(6S)-tetrahydrofolate, EC 2.1.2.10
   Tetrahydrofolate + S-Aminomethyldihydrolipoylprotein ⇌ NH3 + 5-10-Methylenetetrahydrofolate + Dihydrolipolprotein  (cytosol)

15. dihydrolipoylprotein:NAD+ oxidoreductase, EC 1.8.1.4
   NAD + Dihydrolipolprotein ⇌ NADH + H+ + Lipoylprotein  (cytosol)

16. glycine:lipoylprotein oxidoreductase (decarboxylating and, EC 1.4.4.2
   Glycine + H+ + Lipoylprotein → CO2 + S-Aminomethyldihydrolipoylprotein  (cytosol)

17. 3-Phospho-D-glycerate:NAD+ 2-oxidoreductase, EC 1.1.1.95
   NADH + H+ + 3-Phosphonooxypyruvate → NAD + 3-Phosphoglycerate  (cytosol)

18. 3-Phosphoserine:2-oxoglutarate aminotransferase, EC 2.6.1.52
   2-Oxoglutarate + phosphoserine ⇌ L-Glutamate + 3-Phosphonooxypyruvate  (cytosol)

19. L-2,4-diaminobutyrate:2-oxoglutarate 4-aminotransferase, EC 2.6.1.76
   L-Glutamate + L-Aspartate4-semialdehyde ⇌ 2-Oxoglutarate + L-2,4-Diaminobutyrate  (cytosol)

20. L-2,4-diaminobutanoate carboxy-lyase, EC 4.1.1.86
   H+ + L-2,4-Diaminobutyrate → CO2 + 1,3-Propanediamine  (cytosol)

Subsystem: Glycine, serine and threonine metabolism